Tricarboxylic acid cycle in Granulicella pectinivorans

Class: Carbohydrate metabolism. Proteins placed by automatic annotation (unreviewed entries).

Sub-pathway: isocitrate from oxaloacetate
Step 1 of 2: citrate synthase (unknown stereospecificity) (EC 2.3.3.16); citrate (Si)-synthase (EC 2.3.3.1). Genes: SAMN05421771_4164 (A0A1I6N0Q3)
  oxaloacetate + acetyl-CoA + H2O = citrate + CoA + H(+) [RHEA:16845]
Step 2 of 2: aconitate hydratase (EC 4.2.1.3). Genes: SAMN05421771_1065 (A0A1I6LPF9)
  citrate = D-threo-isocitrate [RHEA:10336]

Sub-pathway: succinate from succinyl-CoA (ligase route)
Step 1 of 1: succinate--CoA ligase (ADP-forming) (EC 6.2.1.5); succinate--CoA ligase (GDP-forming) (EC 6.2.1.4). Genes: sucD (SAMN05421771_4332, A0A1I6N1G1), sucC (SAMN05421771_4333, A0A1I6N1H5)
  succinate + ATP + CoA = succinyl-CoA + ADP + phosphate [RHEA:17661]
  GTP + succinate + CoA = succinyl-CoA + GDP + phosphate [RHEA:22120]
